# Tyrosine metabolism - Aquiluna borgnonia
KEGG pathway aqg00350
Organism: Aquiluna borgnonia (Prokaryotes > Bacteria > Actinomycetota > Aquiluna)
Derived from the reference map by orthology, which does not show that the pathway is active here.
Class: Metabolism > Amino acid metabolism

## Reactions
L-Tyrosine <=> 3-(4-Hydroxyphenyl)pyruvate. L-Tyrosine + 2-Oxoglutarate <=> 3-(4-Hydroxyphenyl)pyruvate + L-Glutamate (R00734, EC 2.6.1.1, 2.6.1.9). Catalysed by aspartate aminotransferase: HRU87_06145; histidinol-phosphate aminotransferase: HRU87_04495.
Succinate semialdehyde => Succinate. Succinate semialdehyde + NAD+ + H2O <=> Succinate + NADH + H+ (R00713, EC 1.2.1.16). Catalysed by succinate-semialdehyde dehydrogenase / glutarate-semialdehyde dehydrogenase: HRU87_00515, HRU87_05040.
Succinate semialdehyde => Succinate. Succinate semialdehyde + NADP+ + H2O <=> Succinate + NADPH + H+ (R00714, EC 1.2.1.16, 1.2.1.79). Catalysed by succinate-semialdehyde dehydrogenase / glutarate-semialdehyde dehydrogenase: HRU87_00515, HRU87_05040.
